Organism: Marinococcus halophilus. Proteins placed by automatic annotation (unreviewed entries).

Member: phosphatidylglycerol--prolipoprotein diacylglyceryl transferase (EC 2.5.1.145). Genes: lgt (MHA01_19350, A0A510Y6P3)
  L-cysteinyl-[prolipoprotein] + a 1,2-diacyl-sn-glycero-3-phospho-(1'-sn-glycerol) = an S-1,2-diacyl-sn-glyceryl-L-cysteinyl-[prolipoprotein] + sn-glycerol 1-phosphate + H(+) [RHEA:56712]

Pathway: lipoprotein biosynthesis (diacylglyceryl transfer) (protein modification) in Marinococcus halophilus.
